Organism: Lupinus albus
Source: MapMan bin assignment (PLAZA 5.0)

Genes assigned to this bin (9):
Lalb_Chr01g0009641 Lalb_Chr02g0159201 Lalb_Chr02g0159211 Lalb_Chr03g0035251 Lalb_Chr07g0189361 Lalb_Chr08g0245581 Lalb_Chr12g0208581 Lalb_Chr18g0060721 Lalb_Chr20g0123221

MapMan bin: Solute transport > carrier-mediated transport > VIT family > iron cation transporter (VTL)
Identifier: 24.2.12.3
Parent bin: Solute transport > carrier-mediated transport > VIT family
